Pyridoxal 5'-phosphate salvage in Trujillonella endophytica

Class: Cofactor metabolism. Proteins placed by automatic annotation (unreviewed entries).

Sub-pathway: pyridoxal 5'-phosphate from pyridoxine 5'-phosphate
Step 1 of 1: pyridoxal 5'-phosphate synthase (EC 1.4.3.5). Genes: pdxH (SAMN05660991_03266, A0A1H8V4A7)
  pyridoxine 5'-phosphate + O2 = pyridoxal 5'-phosphate + H2O2 [RHEA:15149]
  pyridoxamine 5'-phosphate + O2 + H2O = pyridoxal 5'-phosphate + H2O2 + NH4(+) [RHEA:15817]
